# Cell cycle organisation > mitosis and meiosis > metaphase to anaphase transition > Anaphase-Promoting Complex/Cyclosome (APC/C)-dependent ubiquitination > APC/C E3 ubiquitin protein ligase complex > platform subcomplex

Organism: Brassica rapa
Source: MapMan bin assignment (PLAZA 5.0)

Cell cycle organisation > mitosis and meiosis > metaphase to anaphase transition > Anaphase-Promoting Complex/Cyclosome (APC/C)-dependent ubiquitination > APC/C E3 ubiquitin protein ligase complex > platform subcomplex > component APC1 (2):
- BraA03t09597Z
- BraA02t04853Z

Cell cycle organisation > mitosis and meiosis > metaphase to anaphase transition > Anaphase-Promoting Complex/Cyclosome (APC/C)-dependent ubiquitination > APC/C E3 ubiquitin protein ligase complex > platform subcomplex > component APC4 (1):
- BraA01t01228Z

Cell cycle organisation > mitosis and meiosis > metaphase to anaphase transition > Anaphase-Promoting Complex/Cyclosome (APC/C)-dependent ubiquitination > APC/C E3 ubiquitin protein ligase complex > platform subcomplex > component APC5 (2):
- BraA09t42026Z
- BraA10t42789Z

Identifier: 13.3.3.1.1.1
Parent bin: Cell cycle organisation > mitosis and meiosis > metaphase to anaphase transition > Anaphase-Promoting Complex/Cyclosome (APC/C)-dependent ubiquitination > APC/C E3 ubiquitin protein ligase complex
Child terms with annotated genes: Cell cycle organisation > mitosis and meiosis > metaphase to anaphase transition > Anaphase-Promoting Complex/Cyclosome (APC/C)-dependent ubiquitination > APC/C E3 ubiquitin protein ligase complex > platform subcomplex > component APC1 (2); Cell cycle organisation > mitosis and meiosis > metaphase to anaphase transition > Anaphase-Promoting Complex/Cyclosome (APC/C)-dependent ubiquitination > APC/C E3 ubiquitin protein ligase complex > platform subcomplex > component APC4 (1); Cell cycle organisation > mitosis and meiosis > metaphase to anaphase transition > Anaphase-Promoting Complex/Cyclosome (APC/C)-dependent ubiquitination > APC/C E3 ubiquitin protein ligase complex > platform subcomplex > component APC5 (2)
